L-proline degradation into L-glutamate in Paraburkholderia sartisoli

Class: Amino-acid degradation. Proteins placed by automatic annotation (unreviewed entries).

Sub-pathway: L-glutamate from L-proline
Step 2 of 2: L-glutamate gamma-semialdehyde dehydrogenase (EC 1.2.1.88). Genes: SAMN05192564_108113 (A0A1H4HDM8)
  L-glutamate 5-semialdehyde + NAD(+) + H2O = L-glutamate + NADH + 2 H(+) [RHEA:30235]
Step 2 of 2: L-glutamate gamma-semialdehyde dehydrogenase (EC 1.2.1.88); proline dehydrogenase (EC 1.5.5.2). Genes: SAMN05192564_105191 (A0A1H4FZN3), SAMN05192564_108108 (A0A1H4HCW3)
  L-glutamate 5-semialdehyde + NAD(+) + H2O = L-glutamate + NADH + 2 H(+) [RHEA:30235]
  L-proline + a quinone = (S)-1-pyrroline-5-carboxylate + a quinol + H(+) [RHEA:23784]
